Upstream protein: EZH2
Organism: Homo sapiens
Modification: phosphorylation
Evidence: text mining, prediction, high-throughput screens or automatic expansion of pathway diagrams; not curated as such by hand; the effect may be indirect
Protein name: Histone-lysine N-methyltransferase EZH2

Proteins and sites reported downstream:
1. BRCA1: Ser1423 [REACH; PMID 19079346]
2. EZH2: Ser21 [REACH; PMID 28060766]; Thr345 [REACH; PMID 34745848]; Thr367 [REACH; PMID 30022044]; Thr487 [REACH, Sparser; PMID 21131960]
3. STAT3: Tyr705 [REACH; PMID 26664907, 26904942, 29286132]; Ser727 [REACH; PMID 34093859]